Path2Models BMID000000141409: One carbon pool by folate
Organism: Moniliophthora perniciosa (strain FA553 / isolate CP02)
11 reactions and 6 genes.
The model assigns no subsystems; reactions are grouped by the KEGG pathway of their KEGG reaction, so a group may be only a fragment of its pathway. Arrows are two-way because the pipeline did not curate directions.

1. 5,10-Methylenetetrahydrofolate:dUMP C-methyltransferase, EC 2.1.1.45
   (6R)-5,10-methylenetetrahydrofolate + dUMP <-> dTMP + dihydrofolate(2-)  (intracellular)
   Genes: MPER_04156

2. 5,10-Methylenetetrahydrofolate:glycine hydroxymethyltransferase, EC 2.1.2.1
   (6R)-5,10-methylenetetrahydrofolate + H2O + glycine <-> L-serine + (6S)-5,6,7,8-tetrahydrofolate  (intracellular)
   Genes: MPER_10337

3. 10-Formyltetrahydrofolate:5'-phosphoribosyl-5-amino-4-imidazolecarboxamide formyltransferase, EC 2.1.2.3
   10-formyltetrahydrofolate(2-) + 5-amino-1-(5-phospho-D-ribosyl)imidazole-4-carboxamide(2-) <-> 5-formamido-1-(5-phospho-D-ribosyl)imidazole-4-carboxamide(2-) + (6S)-5,6,7,8-tetrahydrofolate  (intracellular)
   Genes: MPER_08844 or MPER_10594

4. Formate:tetrahydrofolate ligase (ADP-forming), EC 3.5.4.9, 6.3.4.3
   ATP + formate + (6S)-5,6,7,8-tetrahydrofolate <-> 10-formyltetrahydrofolate(2-) + ADP + phosphate  (intracellular)
   Genes: MPER_10594 or MPER_08844

5. 5,10-Methenyltetrahydrofolate 5-hydrolase (decyclizing), EC 3.5.4.9, 6.3.4.3
   H2O + (6R)-5,10-methenyltetrahydrofolate <-> H(+) + 10-formyltetrahydrofolate(2-)  (intracellular)
   Genes: MPER_10594

6. 10-Formyltetrahydrofolate:5'-phosphoribosylglycinamide formyltransferase, EC 2.1.2.2
   H(+) + N(2)-formyl-N(1)-(5-phospho-D-ribosyl)glycinamide(2-) + (6S)-5,6,7,8-tetrahydrofolate <-> 10-formyltetrahydrofolate(2-) + N(1)-(5-phospho-D-ribosyl)glycinamide(1-)  (intracellular)
   Genes: MPER_08844 or MPER_10594

7. 5-Methyltetrahydrofolate:L-homocysteine S-methyltransferase, EC 2.1.1.13, 2.1.1.14
   L-methionine zwitterion + (6S)-5,6,7,8-tetrahydrofolate <-> homocysteine zwitterion + 5-methyltetrahydrofolate(2-)  (intracellular)
   Genes: MPER_01723

8. 5,10-Methylenetetrahydrofolate:D-alanine 2-hydroxymethyltransferase, EC 2.1.2.7
   D-alanine zwitterion + (6R)-5,10-methylenetetrahydrofolate + H2O <-> 2-methylserine zwitterion + (6S)-5,6,7,8-tetrahydrofolate  (intracellular)
   Genes: MPER_10337

9. S-aminomethyldihydrolipoylprotein:(6S)-tetrahydrofolate aminomethyltransferase (ammonia-forming), EC 2.1.2.10
   NH4(+) + dihydrolipoylprotein + (6R)-5,10-methylenetetrahydrofolate <-> (6S)-5,6,7,8-tetrahydrofolate + S(8)-aminomethyldihydrolipoylprotein  (intracellular)
   Genes: MPER_10337

10. 5,10-methylenetetrahydrofolate:NAD+ oxidoreductase, EC 1.5.1.15, 1.5.1.5
   (6R)-5,10-methylenetetrahydrofolate + NAD(+) <-> NADH(2-) + (6R)-5,10-methenyltetrahydrofolate  (intracellular)
   Genes: MPER_08362 or MPER_10594

11. 5,10-methylenetetrahydrofolate:NADP+ oxidoreductase, EC 1.5.1.5
   (6R)-5,10-methylenetetrahydrofolate + NADP(+) <-> (6R)-5,10-methenyltetrahydrofolate + NADPH  (intracellular)
   Genes: MPER_10594 or MPER_08362